Organism: Calamus simplicifolius
Source: MapMan bin assignment (PLAZA 5.0)

Genes assigned to this bin (1):
- CALSI_Maker00011171

MapMan bin: RNA processing > mRNA silencing > miRNA pathway > DCL1-HYL1 miRNA biogenesis complex > component TOUGH
Identifier: 16.9.2.1.4
Parent bin: RNA processing > mRNA silencing > miRNA pathway > DCL1-HYL1 miRNA biogenesis complex
